One subsystem of AGORA2 Bacillus clausii KSM K16, a genome-scale metabolic model of Bacillus clausii KSM K16, version 2.01: 167 reactions and 221 genes (part 1 of 2).

- 1,2-Diacyl-sn-glycerol (dioctadecanoyl, n-C18:0) [extracellular space] => 1,2-Diacyl-sn-glycerol (dioctadecanoyl, n-C18:0) [cytosol]. 1,2 diacylglycerol transport (extracellular to cytoplasm, n-C18:0), no gene assigned.
- (S)-propane-1,2-diol [extracellular space] <=> (S)-propane-1,2-diol [cytosol]. S-Propane-1,2-diol facilitated transport, no gene assigned.
- 1,5-Diaminopentane [cytosol] => 1,5-Diaminopentane [extracellular space]. 1,5-Diaminopentane (cadaverine) export, no gene assigned.
- meso-2,6-Diaminoheptanedioate [extracellular space] + H+ [extracellular space] <=> meso-2,6-Diaminoheptanedioate [cytosol] + H+ [cytosol]. meso-2,6-Diaminoheptanedioate transport via proton symport, reversible, no gene assigned.
- 3-Hydroxyphenylacetate [extracellular space] + H+ [extracellular space] <=> 3-Hydroxyphenylacetate [cytosol] + H+ [cytosol]. 3-Hydroxyphenylacetate transport in via proton symport reversible, no gene assigned.
- (3,4-dihydroxyphenyl)acetate [extracellular space] + H+ [extracellular space] <=> (3,4-dihydroxyphenyl)acetate [cytosol] + H+ [cytosol]. (3,4-dihydroxyphenyl)acetate transport in via proton symport reversible, no gene assigned.
- 3-methyl-2-oxopentanoate [extracellular space] + H+ [extracellular space] <=> 3-methyl-2-oxopentanoate [cytosol] + H+ [cytosol]. 3-Methyl-2-oxopentanoate transport via proton symport reversible, no gene assigned.
- 4-Aminobenzoate [extracellular space] + H+ [extracellular space] => 4-Aminobenzoate [cytosol] + H+ [cytosol]. 4-aminobenzoic acid transport via proton symport, no gene assigned.
- 5-Fluorouracil [extracellular space] <=> 5-Fluorouracil [cytosol]. 5-Fluorouracil transport via Faciliated Diffusion, no gene assigned.
- Acetoacetate [extracellular space] + H+ [extracellular space] <=> Acetoacetate [cytosol] + H+ [cytosol]. Acetoacetate Transport via Proton Symport, encoded by g.2880.peg.3774.
- N-acetyl-D-glucosamine [extracellular space] + H+ [extracellular space] => N-acetyl-D-glucosamine [cytosol] + H+ [cytosol]. N-acetylglucosamine transport via proton symport irreversible, no gene assigned.
- N-acetyl-D-glucosamine [extracellular space] + Phosphoenolpyruvate [cytosol] => N-acetyl-D-glucosamine 6-phosphate(2-) [cytosol] + Pyruvate [cytosol]. N-Acetyl-D-glucosamine transport via PEP:Pyr PTS (EC 2.7.1.69), encoded by g.2880.peg.2071 and (g.2880.peg.2237 or g.2880.peg.2902) and (g.2880.peg.2052 or g.2880.peg.1194 or g.2880.peg.1290) and (g.2880.peg.1290 or g.2880.peg.1194 or g.2880.peg.2052).
- Acetate [extracellular space] <=> Acetate [cytosol]. acetate transporter, no gene assigned.
- 2-Oxoglutarate [extracellular space] + H+ [extracellular space] <=> 2-Oxoglutarate [cytosol] + H+ [cytosol]. 2-oxoglutarate reversible transport via symport, encoded by g.2880.peg.3336.
- L-alanyl-L-aspartate [extracellular space] + ATP [cytosol] + H2O [cytosol] => ADP [cytosol] + L-alanyl-L-aspartate [cytosol] + H+ [cytosol] + phosphate [cytosol]. L-alanyl-L-aspartate transport via ABC system, encoded by (g.2880.peg.4164 or g.2880.peg.619 or g.2880.peg.2629 or g.2880.peg.4081 or g.2880.peg.565 or g.2880.peg.3274 or g.2880.peg.3163 or g.2880.peg.1160 or g.2880.peg.2334) or (g.2880.peg.3071 or g.2880.peg.2294 or g.2880.peg.265 or g.2880.peg.1199 or g.2880.peg.1675 or g.2880.peg.4185) or (g.2880.peg.2244 or g.2880.peg.2796 or g.2880.peg.163 or g.2880.peg.3490 or g.2880.peg.418 or g.2880.peg.3409 or g.2880.peg.1977 or g.2880.peg.3170 or g.2880.peg.4200) or (g.2880.peg.115 or g.2880.peg.3065) or (g.2880.peg.1965 or g.2880.peg.1891 or g.2880.peg.489 or g.2880.peg.393 or g.2880.peg.2861 or g.2880.peg.2930 or g.2880.peg.1265 or g.2880.peg.3945 or g.2880.peg.3767 or g.2880.peg.2742 or g.2880.peg.4274).
- L-alanyl-L-glutamine [extracellular space] + ATP [cytosol] + H2O [cytosol] => ADP [cytosol] + L-alanyl-L-glutamine [cytosol] + H+ [cytosol] + phosphate [cytosol]. L-alanyl-L-glutamine transport via ABC system, encoded by (g.2880.peg.4164 or g.2880.peg.4081 or g.2880.peg.565 or g.2880.peg.2629 or g.2880.peg.619 or g.2880.peg.3163 or g.2880.peg.3274 or g.2880.peg.1160 or g.2880.peg.2334) or (g.2880.peg.1199 or g.2880.peg.1675 or g.2880.peg.4185 or g.2880.peg.3071 or g.2880.peg.265 or g.2880.peg.2294) or (g.2880.peg.1977 or g.2880.peg.3409 or g.2880.peg.4200 or g.2880.peg.3170 or g.2880.peg.2244 or g.2880.peg.3490 or g.2880.peg.418 or g.2880.peg.163 or g.2880.peg.2796) or (g.2880.peg.3065 or g.2880.peg.115) or (g.2880.peg.1965 or g.2880.peg.1891 or g.2880.peg.489 or g.2880.peg.393 or g.2880.peg.2861 or g.2880.peg.2930 or g.2880.peg.1265 or g.2880.peg.3945 or g.2880.peg.3767 or g.2880.peg.2742 or g.2880.peg.4274).
- L-alanyl-L-glutamate [extracellular space] + ATP [cytosol] + H2O [cytosol] => ADP [cytosol] + L-alanyl-L-glutamate [cytosol] + H+ [cytosol] + phosphate [cytosol]. L-alanyl-L-glutamate transport via ABC system, encoded by (g.2880.peg.2334 or g.2880.peg.1160 or g.2880.peg.3274 or g.2880.peg.3163 or g.2880.peg.619 or g.2880.peg.565 or g.2880.peg.4081 or g.2880.peg.2629 or g.2880.peg.4164) or (g.2880.peg.4185 or g.2880.peg.1675 or g.2880.peg.1199 or g.2880.peg.2294 or g.2880.peg.265 or g.2880.peg.3071) or (g.2880.peg.3490 or g.2880.peg.418 or g.2880.peg.2796 or g.2880.peg.163 or g.2880.peg.2244 or g.2880.peg.4200 or g.2880.peg.3170 or g.2880.peg.1977 or g.2880.peg.3409) or (g.2880.peg.115 or g.2880.peg.3065) or (g.2880.peg.3767 or g.2880.peg.3945 or g.2880.peg.1265 or g.2880.peg.4274 or g.2880.peg.2742 or g.2880.peg.1891 or g.2880.peg.1965 or g.2880.peg.393 or g.2880.peg.489 or g.2880.peg.2861 or g.2880.peg.2930).
- L-alanylglycine [extracellular space] + ATP [cytosol] + H2O [cytosol] => ADP [cytosol] + L-alanylglycine [cytosol] + H+ [cytosol] + phosphate [cytosol]. L-alanylglycine transport via ABC system, encoded by (g.2880.peg.2334 or g.2880.peg.1160 or g.2880.peg.3163 or g.2880.peg.3274 or g.2880.peg.2629 or g.2880.peg.4081 or g.2880.peg.565 or g.2880.peg.619 or g.2880.peg.4164) or (g.2880.peg.2294 or g.2880.peg.265 or g.2880.peg.3071 or g.2880.peg.1199 or g.2880.peg.1675 or g.2880.peg.4185) or (g.2880.peg.4200 or g.2880.peg.3170 or g.2880.peg.1977 or g.2880.peg.3409 or g.2880.peg.3490 or g.2880.peg.418 or g.2880.peg.2796 or g.2880.peg.163 or g.2880.peg.2244) or (g.2880.peg.115 or g.2880.peg.3065) or (g.2880.peg.1265 or g.2880.peg.3945 or g.2880.peg.3767 or g.2880.peg.4274 or g.2880.peg.2742 or g.2880.peg.1965 or g.2880.peg.1891 or g.2880.peg.489 or g.2880.peg.393 or g.2880.peg.2861 or g.2880.peg.2930).
- L-alanyl-L-histidine [extracellular space] + ATP [cytosol] + H2O [cytosol] => ADP [cytosol] + L-alanyl-L-histidine [cytosol] + H+ [cytosol] + phosphate [cytosol]. L-alanyl-L-histidine transport via ABC system, encoded by (g.2880.peg.4164 or g.2880.peg.619 or g.2880.peg.565 or g.2880.peg.4081 or g.2880.peg.2629 or g.2880.peg.3274 or g.2880.peg.3163 or g.2880.peg.1160 or g.2880.peg.2334) or (g.2880.peg.3071 or g.2880.peg.2294 or g.2880.peg.265 or g.2880.peg.4185 or g.2880.peg.1675 or g.2880.peg.1199) or (g.2880.peg.3409 or g.2880.peg.1977 or g.2880.peg.3170 or g.2880.peg.4200 or g.2880.peg.2244 or g.2880.peg.3490 or g.2880.peg.418 or g.2880.peg.2796 or g.2880.peg.163) or (g.2880.peg.3065 or g.2880.peg.115) or (g.2880.peg.1265 or g.2880.peg.3945 or g.2880.peg.3767 or g.2880.peg.4274 or g.2880.peg.2742 or g.2880.peg.489 or g.2880.peg.393 or g.2880.peg.1965 or g.2880.peg.1891 or g.2880.peg.2930 or g.2880.peg.2861).
- L-alanyl-L-leucine [extracellular space] + ATP [cytosol] + H2O [cytosol] => ADP [cytosol] + L-alanyl-L-leucine [cytosol] + H+ [cytosol] + phosphate [cytosol]. L-alanyl-L-leucine transport via ABC system, encoded by (g.2880.peg.3163 or g.2880.peg.3274 or g.2880.peg.2334 or g.2880.peg.1160 or g.2880.peg.4164 or g.2880.peg.2629 or g.2880.peg.4081 or g.2880.peg.565 or g.2880.peg.619) or (g.2880.peg.3071 or g.2880.peg.265 or g.2880.peg.2294 or g.2880.peg.4185 or g.2880.peg.1675 or g.2880.peg.1199) or (g.2880.peg.3490 or g.2880.peg.418 or g.2880.peg.163 or g.2880.peg.2796 or g.2880.peg.2244 or g.2880.peg.3170 or g.2880.peg.4200 or g.2880.peg.3409 or g.2880.peg.1977) or (g.2880.peg.115 or g.2880.peg.3065) or (g.2880.peg.489 or g.2880.peg.393 or g.2880.peg.1965 or g.2880.peg.1891 or g.2880.peg.2930 or g.2880.peg.2861 or g.2880.peg.1265 or g.2880.peg.3945 or g.2880.peg.3767 or g.2880.peg.4274 or g.2880.peg.2742).
- L-alanyl-L-threonine [extracellular space] + ATP [cytosol] + H2O [cytosol] => ADP [cytosol] + L-alanyl-L-threonine [cytosol] + H+ [cytosol] + phosphate [cytosol]. L-alanyl-L-threonine transport via ABC system, encoded by (g.2880.peg.1160 or g.2880.peg.2334 or g.2880.peg.3274 or g.2880.peg.3163 or g.2880.peg.619 or g.2880.peg.4081 or g.2880.peg.2629 or g.2880.peg.565 or g.2880.peg.4164) or (g.2880.peg.2294 or g.2880.peg.265 or g.2880.peg.3071 or g.2880.peg.4185 or g.2880.peg.1675 or g.2880.peg.1199) or (g.2880.peg.2244 or g.2880.peg.418 or g.2880.peg.3490 or g.2880.peg.163 or g.2880.peg.2796 or g.2880.peg.1977 or g.2880.peg.3409 or g.2880.peg.4200 or g.2880.peg.3170) or (g.2880.peg.3065 or g.2880.peg.115) or (g.2880.peg.393 or g.2880.peg.489 or g.2880.peg.1891 or g.2880.peg.1965 or g.2880.peg.2930 or g.2880.peg.2861 or g.2880.peg.3945 or g.2880.peg.3767 or g.2880.peg.1265 or g.2880.peg.2742 or g.2880.peg.4274).
- L-alanine [extracellular space] + Sodium [extracellular space] <=> L-alanine [cytosol] + Sodium [cytosol]. Alanine-Sodium symporter, encoded by g.2880.peg.3357.
- Allantoin [extracellular space] + H+ [extracellular space] <=> Allantoin [cytosol] + H+ [cytosol]. Allatoin transport in via proton symport, encoded by g.2880.peg.2653 or g.2880.peg.3394.
- Arbutin [extracellular space] + Phosphoenolpyruvate [cytosol] => Arbutin 6-phosphate [cytosol] + Pyruvate [cytosol]. arbutin transport via PEP:Pyr PTS, encoded by g.2880.peg.2071 and g.2880.peg.3360 and (g.2880.peg.2902 or g.2880.peg.2237) and g.2880.peg.3360 and g.2880.peg.3360.
- L-arabinose [extracellular space] + ATP [cytosol] + H2O [cytosol] => ADP [cytosol] + L-arabinose [cytosol] + H+ [cytosol] + phosphate [cytosol]. L-arabinose transport via ABC system (EC 3.6.3.17), encoded by (g.2880.peg.3140 and g.2880.peg.3456 and g.2880.peg.3743) or g.2880.peg.144 or g.2880.peg.3045 or g.2880.peg.3823 or (g.2880.peg.3413 and unknown gene and g.2880.peg.3006) or g.2880.peg.3320.
- Arsenobetaine [extracellular space] + ATP [cytosol] + H2O [cytosol] => ADP [cytosol] + Arsenobetaine [cytosol] + H+ [cytosol] + phosphate [cytosol]. arsenobetaine transport in via ABC system, encoded by (g.2880.peg.504 or g.2880.peg.1749) and g.2880.peg.91 and (g.2880.peg.1749 or g.2880.peg.2042).
- Arsenobetaine [extracellular space] + H+ [extracellular space] <=> Arsenobetaine [cytosol] + H+ [cytosol]. arsenobetaine transport in via proton symport, encoded by g.2880.peg.224 or g.2880.peg.1504.
- arsenite [extracellular space] <=> arsenite [cytosol]. arsenite transport via diffusion, encoded by g.2880.peg.4269.
- arsenate [extracellular space] <=> arsenate [cytosol]. Arsenate transport via permease, encoded by g.2880.peg.4269.
- (R)-3-hydroxybutyrate [extracellular space] <=> (R)-3-hydroxybutyrate [cytosol]. Transport of (R)-3-hydroxybutanoate [extraorganism-cytosol](passive), encoded by g.2880.peg.2227 or g.2880.peg.491.
- ATP [cytosol] + butanesulfonate [extracellular space] + H2O [cytosol] => ADP [cytosol] + butanesulfonate [cytosol] + H+ [cytosol] + phosphate [cytosol]. butanesulfonate transport via ABC system, encoded by (g.2880.peg.2752 or g.2880.peg.3171 or g.2880.peg.3941) and g.2880.peg.3384 and unknown gene.
- Butyrate [extracellular space] + H+ [extracellular space] => Butyrate [cytosol] + H+ [cytosol]. Butyrate transport via proton symport, encoded by g.2880.peg.3774.
- calcium(2+) [extracellular space] + H+ [cytosol] => calcium(2+) [cytosol] + H+ [extracellular space]. Calcium transport via proton antiport, irreversible, no gene assigned.
- ATP [cytosol] + Cob(I)alamin [extracellular space] + H2O [cytosol] => ADP [cytosol] + Cob(I)alamin [cytosol] + H+ [cytosol] + phosphate [cytosol]. Cob(1)alamin transport via ABC system (EC 3.6.3.33), encoded by g.2880.peg.1334 and g.2880.peg.2811 and g.2880.peg.1180 and unknown gene.
- ATP [cytosol] + Cob(II)alamin [extracellular space] + H2O [cytosol] => ADP [cytosol] + Cob(II)alamin [cytosol] + H+ [cytosol] + phosphate [cytosol]. Cob(II)alamin transport via ABC system, encoded by g.2880.peg.1334 and g.2880.peg.2811 and g.2880.peg.1180.
- ATP [cytosol] + Cadmium [cytosol] + H2O [cytosol] => ADP [cytosol] + Cadmium [extracellular space] + H+ [cytosol] + phosphate [cytosol]. cadmium transport out via ABC system (EC 3.6.3.3, 3.6.3.46), encoded by g.2880.peg.2017 or g.2880.peg.2605 or g.2880.peg.1959.
- Cadmium [cytosol] + H+ [extracellular space] + potassium [extracellular space] <=> Cadmium [extracellular space] + H+ [cytosol] + potassium [cytosol]. cadmium transport out via antiport, reversible, encoded by g.2880.peg.2657.
- potassium [extracellular space] <=> potassium [cytosol]. potassium transport via uniport reversible (facilitated diffusion), no gene assigned.
- H+ [extracellular space] + potassium [cytosol] => H+ [cytosol] + potassium [extracellular space]. potassium proton antiporter irreversible, encoded by g.2880.peg.2501 or (g.2880.peg.2540 or g.2880.peg.1313).
- H+ [extracellular space] + potassium [extracellular space] + Zinc [cytosol] <=> H+ [cytosol] + potassium [cytosol] + Zinc [extracellular space]. Zinc transport out via antiport, encoded by g.2880.peg.2657.
- ATP [cytosol] + H2O [cytosol] + Zinc [extracellular space] => ADP [cytosol] + H+ [cytosol] + phosphate [cytosol] + Zinc [cytosol]. zinc transport via ABC system (EC 3.6.3.5), encoded by (g.2880.peg.970 or g.2880.peg.50) and (g.2880.peg.514 or g.2880.peg.760) and (g.2880.peg.711 or g.2880.peg.349).
- cellobiose [extracellular space] + Phosphoenolpyruvate [cytosol] => 6-Phospho-beta-D-glucosyl-(1,4)-D-glucose [cytosol] + Pyruvate [cytosol]. cellobiose transport via PEPPyr PTS, encoded by (g.2880.peg.4227 and (g.2880.peg.3913 or g.2880.peg.4015 or g.2880.peg.4382)) or g.2880.peg.3586.
- ATP [cytosol] + L-cysteinylglycine [extracellular space] + H2O [cytosol] => ADP [cytosol] + L-cysteinylglycine [cytosol] + H+ [cytosol] + phosphate [cytosol]. L-cysteinylglycine transport via ABC system, encoded by (g.2880.peg.565 or g.2880.peg.4081 or g.2880.peg.2629 or g.2880.peg.619 or g.2880.peg.4164 or g.2880.peg.1160 or g.2880.peg.2334 or g.2880.peg.3163 or g.2880.peg.3274) or (g.2880.peg.3071 or g.2880.peg.265 or g.2880.peg.2294 or g.2880.peg.4185 or g.2880.peg.1199 or g.2880.peg.1675) or (g.2880.peg.2244 or g.2880.peg.163 or g.2880.peg.2796 or g.2880.peg.418 or g.2880.peg.3490 or g.2880.peg.3409 or g.2880.peg.1977 or g.2880.peg.3170 or g.2880.peg.4200) or (g.2880.peg.115 or g.2880.peg.3065) or (g.2880.peg.1891 or g.2880.peg.1965 or g.2880.peg.393 or g.2880.peg.489 or g.2880.peg.2861 or g.2880.peg.2930 or g.2880.peg.3767 or g.2880.peg.3945 or g.2880.peg.1265 or g.2880.peg.4274 or g.2880.peg.2742).
- ATP [cytosol] + Choline [extracellular space] + H2O [cytosol] => ADP [cytosol] + Choline [cytosol] + H+ [cytosol] + phosphate [cytosol]. choline transport via ABC system, encoded by g.2880.peg.2130 and g.2880.peg.2455 and g.2880.peg.2019 and g.2880.peg.2965.
- Choline [extracellular space] + H+ [extracellular space] <=> Choline [cytosol] + H+ [cytosol]. choline transport via proton symport, reversible, encoded by g.2880.peg.2854.
- ATP [cytosol] + Choline sulfate [extracellular space] + H2O [cytosol] => ADP [cytosol] + Choline sulfate [cytosol] + H+ [cytosol] + phosphate [cytosol]. Choline ABC transport, encoded by g.2880.peg.2019 and g.2880.peg.2965 and g.2880.peg.2455 and g.2880.peg.2130.
- CO2 [extracellular space] <=> CO2 [cytosol]. CO2 Transporter via Diffusion, no gene assigned.
- Co2+ [cytosol] <=> Co2+ [extracellular space]. cobalt transport in/out via permease (no H+), no gene assigned.
- ATP [cytosol] + L-Carnitine [extracellular space] + H2O [cytosol] => ADP [cytosol] + L-Carnitine [cytosol] + H+ [cytosol] + phosphate [cytosol]. L-carnitine transport via ABC system, encoded by g.2880.peg.2455 and g.2880.peg.2130 and g.2880.peg.2019 and g.2880.peg.2965.
- chromate [cytosol] + H+ [extracellular space] <=> chromate [extracellular space] + H+ [cytosol]. chromate transport out via proton antiport, encoded by g.2880.peg.522 or g.2880.peg.883.
- cytosine [extracellular space] + H+ [extracellular space] <=> cytosine [cytosol] + H+ [cytosol]. cytosine transport inout via proton symporter, encoded by g.2880.peg.3394 or g.2880.peg.2653.
- ATP [cytosol] + crotonobetaine [extracellular space] + H2O [cytosol] => ADP [cytosol] + crotonobetaine [cytosol] + H+ [cytosol] + phosphate [cytosol]. Crotono-betaine ABC transport, encoded by (g.2880.peg.504 or g.2880.peg.1749) and (g.2880.peg.2042 or g.2880.peg.1749) and g.2880.peg.91.
- 2-Dehydro-3-deoxy-D-gluconate [extracellular space] + H+ [extracellular space] <=> 2-Dehydro-3-deoxy-D-gluconate [cytosol] + H+ [cytosol]. 2-dehydro-3-deoxy-D-gluconate transport via proton symport, reversible, encoded by g.2880.peg.2010.
- ATP [cytosol] + Gemcitabine [extracellular space] + H2O [cytosol] => ADP [cytosol] + Gemcitabine [cytosol] + H+ [cytosol] + phosphate [cytosol]. Gemcitabine (2,2-difluorodeoxycytidine) Purine nucleoside ABC transporter, no gene assigned.
- 2,2-Difluorodeoxyuridine [cytosol] => 2,2-Difluorodeoxyuridine [extracellular space]. 2,2-Difluorodeoxyuridine export, no gene assigned.
- ATP [cytosol] + 2-deoxy-D-ribose [extracellular space] + H2O [cytosol] => ADP [cytosol] + 2-deoxy-D-ribose [cytosol] + H+ [cytosol] + phosphate [cytosol]. Deoxyribose transport via ABC system, encoded by g.2880.peg.3383 and g.2880.peg.3832 and g.2880.peg.3683 and g.2880.peg.3467.
- ATP [cytosol] + ethanesulfonate [extracellular space] + H2O [cytosol] => ADP [cytosol] + ethanesulfonate [cytosol] + H+ [cytosol] + phosphate [cytosol]. ethanesulfonate transport via ABC system, encoded by unknown gene and g.2880.peg.3384 and (g.2880.peg.3941 or g.2880.peg.3171 or g.2880.peg.2752).
- 5-Fluorocytosine [extracellular space] <=> 5-Fluorocytosine [cytosol]. 5-fluorocytosine transport via Faciliated Diffusion, no gene assigned.
- ATP [cytosol] + Fe3+ [extracellular space] + H2O [cytosol] => ADP [cytosol] + Fe3+ [cytosol] + H+ [cytosol] + phosphate [cytosol]. iron (III) transport via ABC system (EC 3.6.3.30), no gene assigned.
- ATP [cytosol] + 2 Citrate [extracellular space] + Fe3+ [extracellular space] + H2O [cytosol] => ADP [cytosol] + 2 Citrate [cytosol] + Fe3+ [cytosol] + H+ [cytosol] + phosphate [cytosol]. iron (III) dicitrate transport via ABC system, encoded by g.2880.peg.2391.
- ATP [cytosol] + Folate [cytosol] + H2O [cytosol] => ADP [cytosol] + Folate [extracellular space] + H+ [cytosol] + phosphate [cytosol]. Folate Transport by ABCa11, encoded by 66692.6.185_27.peg.
- D-Fructose [extracellular space] + Phosphoenolpyruvate [cytosol] => D-Fructose 1-phosphate [cytosol] + Pyruvate [cytosol]. D-fructose transport via PEP:Pyr PTS, encoded by (g.2880.peg.842 or g.2880.peg.4252) and (g.2880.peg.2902 or g.2880.peg.2237) and (g.2880.peg.842 or g.2880.peg.4252 or g.2880.peg.3644) and g.2880.peg.2071 and (g.2880.peg.842 or g.2880.peg.4252).
- Fumarate [extracellular space] + H+ [extracellular space] <=> Fumarate [cytosol] + H+ [cytosol]. fumarate reversible transport via symport, encoded by g.2880.peg.3487 or g.2880.peg.3896 or g.2880.peg.3237 or g.2880.peg.2499 or g.2880.peg.3516.
- galactitol [extracellular space] + Phosphoenolpyruvate [cytosol] => Galactitol 1-phosphate [cytosol] + Pyruvate [cytosol]. Galactitol transport via PEP:Pyr PTS, encoded by (g.2880.peg.2327 or g.2880.peg.3446) and (g.2880.peg.2482 or g.2880.peg.3675) and g.2880.peg.2071 and (g.2880.peg.2237 or g.2880.peg.2902) and (g.2880.peg.3578 or g.2880.peg.2778).
- D-Galactose [extracellular space] <=> D-Galactose [cytosol]. Galactose Transport (Uniport), no gene assigned.
- D-Glucosamine [extracellular space] + Phosphoenolpyruvate [cytosol] => D-Glucosamine 6-phosphate [cytosol] + Pyruvate [cytosol]. D-glucosamine transport via PEP:Pyr PTS, encoded by g.2880.peg.2071 and (g.2880.peg.2902 or g.2880.peg.2237).
- ATP [cytosol] + gamma-butyrobetaine [extracellular space] + H2O [cytosol] => ADP [cytosol] + gamma-butyrobetaine [cytosol] + H+ [cytosol] + phosphate [cytosol]. gbbtn[c] ABC transport, encoded by (g.2880.peg.504 or g.2880.peg.1749) and (g.2880.peg.2042 or g.2880.peg.1749) and g.2880.peg.91.
- D-gluconate [extracellular space] + H+ [extracellular space] <=> D-gluconate [cytosol] + H+ [cytosol]. D-gluconate transport via proton symport, reversible, encoded by g.2880.peg.632 or g.2880.peg.148.
- ATP [cytosol] + D-glucose [extracellular space] + H2O [cytosol] => ADP [cytosol] + D-glucose [cytosol] + H+ [cytosol] + phosphate [cytosol]. D-glucose transport via ABC system (EC 3.6.3.17), encoded by (g.2880.peg.3743 and g.2880.peg.3456 and g.2880.peg.3140) or g.2880.peg.144.
- D-glucose [extracellular space] + Phosphoenolpyruvate [cytosol] => D-Glucose 6-phosphate [cytosol] + Pyruvate [cytosol]. D-glucose transport via PEP:Pyr PTS, encoded by (g.2880.peg.1561 and g.2880.peg.1561 and g.2880.peg.1561) or (g.2880.peg.1561 and g.2880.peg.1561 and g.2880.peg.2071 and (g.2880.peg.2237 or g.2880.peg.2902) and g.2880.peg.1561) or (g.2880.peg.4086 and g.2880.peg.4086).
- D-glucose [extracellular space] + H+ [extracellular space] => D-glucose [cytosol] + H+ [cytosol]. D-glucose transport in via proton symport, encoded by g.2880.peg.230.
- ATP [cytosol] + L-glutamine [extracellular space] + H2O [cytosol] => ADP [cytosol] + L-glutamine [cytosol] + H+ [cytosol] + phosphate [cytosol]. L-glutamine transport via ABC system (EC 3.6.3.21), encoded by 66692.6.27_26.peg or 66692.6.28_25.peg or 66692.6.29_24.peg or 66692.6.816_24.peg or 66692.6.817_26.peg or 66692.6.818_25.peg or 66692.6.819_25.peg.
- L-glutamate [extracellular space] + H+ [extracellular space] <=> L-glutamate [cytosol] + H+ [cytosol]. L-glutamate transport via proton symport, reversible, encoded by g.2880.peg.3120 or g.2880.peg.2557.
- ATP [cytosol] + Glycyl-L-asparagine [extracellular space] + H2O [cytosol] => ADP [cytosol] + Glycyl-L-asparagine [cytosol] + H+ [cytosol] + phosphate [cytosol]. Glycyl-L-asparagine transport via ABC system, encoded by (g.2880.peg.565 or g.2880.peg.4081 or g.2880.peg.2629 or g.2880.peg.619 or g.2880.peg.4164 or g.2880.peg.1160 or g.2880.peg.2334 or g.2880.peg.3163 or g.2880.peg.3274) or (g.2880.peg.2294 or g.2880.peg.265 or g.2880.peg.3071 or g.2880.peg.4185 or g.2880.peg.1675 or g.2880.peg.1199) or (g.2880.peg.163 or g.2880.peg.2796 or g.2880.peg.418 or g.2880.peg.3490 or g.2880.peg.2244 or g.2880.peg.3170 or g.2880.peg.4200 or g.2880.peg.3409 or g.2880.peg.1977) or (g.2880.peg.115 or g.2880.peg.3065) or (g.2880.peg.2861 or g.2880.peg.2930 or g.2880.peg.1965 or g.2880.peg.1891 or g.2880.peg.489 or g.2880.peg.393 or g.2880.peg.4274 or g.2880.peg.2742 or g.2880.peg.1265 or g.2880.peg.3945 or g.2880.peg.3767).
- ATP [cytosol] + Glycyl-L-aspartate [extracellular space] + H2O [cytosol] => ADP [cytosol] + Glycyl-L-aspartate [cytosol] + H+ [cytosol] + phosphate [cytosol]. Glycyl-L-aspartate transport via ABC system, encoded by (g.2880.peg.3163 or g.2880.peg.3274 or g.2880.peg.1160 or g.2880.peg.2334 or g.2880.peg.4164 or g.2880.peg.565 or g.2880.peg.4081 or g.2880.peg.2629 or g.2880.peg.619) or (g.2880.peg.3071 or g.2880.peg.2294 or g.2880.peg.265 or g.2880.peg.1675 or g.2880.peg.1199 or g.2880.peg.4185) or (g.2880.peg.2244 or g.2880.peg.163 or g.2880.peg.2796 or g.2880.peg.3490 or g.2880.peg.418 or g.2880.peg.3409 or g.2880.peg.1977 or g.2880.peg.3170 or g.2880.peg.4200) or (g.2880.peg.3065 or g.2880.peg.115) or (g.2880.peg.4274 or g.2880.peg.2742 or g.2880.peg.3767 or g.2880.peg.3945 or g.2880.peg.1265 or g.2880.peg.2861 or g.2880.peg.2930 or g.2880.peg.1891 or g.2880.peg.1965 or g.2880.peg.393 or g.2880.peg.489).
- ATP [cytosol] + glycine betaine [extracellular space] + H2O [cytosol] => ADP [cytosol] + glycine betaine [cytosol] + H+ [cytosol] + phosphate [cytosol]. Glycine betaine transport via ABC system, encoded by ((g.2880.peg.1749 or g.2880.peg.2042) and g.2880.peg.91 and (g.2880.peg.504 or g.2880.peg.1749)) or g.2880.peg.91.
- glycine betaine [extracellular space] + H+ [extracellular space] <=> glycine betaine [cytosol] + H+ [cytosol]. Glycine betaine transport via proton symport, reversible, encoded by g.2880.peg.1504 or g.2880.peg.224.
- ATP [cytosol] + Glycerol 3-phosphate [extracellular space] + H2O [cytosol] => ADP [cytosol] + Glycerol 3-phosphate [cytosol] + H+ [cytosol] + phosphate [cytosol]. sn-Glycerol 3-phosphate transport via ABC system (EC 3.6.3.20), encoded by (g.2880.peg.2826 or g.2880.peg.2683 or g.2880.peg.2298) or (g.2880.peg.2555 or g.2880.peg.2033 or g.2880.peg.2279) or g.2880.peg.2115 or (g.2880.peg.2121 or g.2880.peg.2550).
- ATP [cytosol] + Gly-Cys [extracellular space] + H2O [cytosol] => ADP [cytosol] + Gly-Cys [cytosol] + H+ [cytosol] + phosphate [cytosol]. Gly-Cys ABC transporter, encoded by (g.2880.peg.4164 or g.2880.peg.2629 or g.2880.peg.4081 or g.2880.peg.565 or g.2880.peg.619 or g.2880.peg.3163 or g.2880.peg.3274 or g.2880.peg.1160 or g.2880.peg.2334) or (g.2880.peg.3071 or g.2880.peg.2294 or g.2880.peg.265 or g.2880.peg.1675 or g.2880.peg.1199 or g.2880.peg.4185) or (g.2880.peg.1977 or g.2880.peg.3409 or g.2880.peg.4200 or g.2880.peg.3170 or g.2880.peg.2244 or g.2880.peg.163 or g.2880.peg.2796 or g.2880.peg.3490 or g.2880.peg.418) or (g.2880.peg.3065 or g.2880.peg.115) or (g.2880.peg.2861 or g.2880.peg.2930 or g.2880.peg.1891 or g.2880.peg.1965 or g.2880.peg.393 or g.2880.peg.489 or g.2880.peg.2742 or g.2880.peg.4274 or g.2880.peg.3945 or g.2880.peg.3767 or g.2880.peg.1265).

Subsystem: Transport, extracellular